Biotin biosynthesis in Zygosaccharomyces bailii CLIB 213

Class: Cofactor biosynthesis. Proteins placed by automatic annotation (unreviewed entries).

Other members. Genes: BN860_01992g (A0A8J2T3H3)
